Protein export - Acetobacterium malicum subsp. dehalogenans
KEGG pathway amaj03060
Organism: Acetobacterium malicum subsp. dehalogenans (Prokaryotes > Bacteria > Clostridia > Acetobacterium)
Derived from the reference map by orthology, which does not show that the pathway is active here.
Only part of this genome's gene assignments is listed here.
Class: Genetic Information Processing > Folding, sorting and degradation

The protein export is the active transport of proteins from the cytoplasm to the exterior of the cell, or to the periplasmic compartment in Gram-negative bacteria. The sec dependent pathway is the general protein export system that transports newly synthesized proteins into or across the cell membrane. The translocation channel is formed from a conserved trimeric membrane protein complex, called the Sec61/SecY complex. The twin-arginine translocation (Tat) pathway is another protein transport system that transports folded proteins in bacteria, archaea, and chloroplasts. Many Tat systems comprise three functionally different membrane proteins, TatA, TatB, and TatC, but TatA and TatE seem to have overlapping functions, with TatA having by far the more important role.

Genes:
secA (ACIUZZ_03860): preprotein translocase subunit SecA [K03070; EC 7.4.2.8]
secE (ACIUZZ_15145): preprotein translocase subunit SecE [K03073]
secF (ACIUZZ_11450): preprotein translocase subunit SecF [K03074]
secG (ACIUZZ_05960): preprotein translocase subunit SecG [K03075]
secY (ACIUZZ_03665): preprotein translocase subunit SecY [K03076]
lepB (ACIUZZ_11030): signal peptidase I [K03100; EC 3.4.21.89]
lspA (ACIUZZ_03500): signal peptidase II [K03101; EC 3.4.23.36]
ffh (ACIUZZ_11060): signal recognition particle subunit SRP54 [K03106; EC 3.6.5.4]
ftsY (ACIUZZ_11070): fused signal recognition particle receptor [K03110]
yajC (ACIUZZ_14110): preprotein translocase subunit YajC [K03210]
ACIUZZ_19180: YidC/Oxa1 family membrane protein insertase [K03217]
